Methane metabolism - Actimicrobium sp. CCC2.4
KEGG pathway actb00680
Organism: Actimicrobium sp. CCC2.4 (Prokaryotes > Bacteria > Betaproteobacteria > Actimicrobium)
Derived from the reference map by orthology, which does not show that the pathway is active here.
Class: Metabolism > Energy metabolism

[Serine biosynthesis, glycerate-3P => serine (module M00020, complete in this genome)]
1. 3-Phospho-D-glycerate => 3-Phosphonooxypyruvate. 3-Phospho-D-glycerate + NAD+ <=> 3-Phosphonooxypyruvate + NADH + H+ (R01513, EC 1.1.1.95). Catalysed by D-3-phosphoglycerate dehydrogenase / 2-oxoglutarate reductase: RHM62_01725, serA (RHM62_12955).
2. 3-Phosphonooxypyruvate => O-Phospho-L-serine. O-Phospho-L-serine + 2-Oxoglutarate <=> 3-Phosphonooxypyruvate + L-Glutamate (R04173, EC 2.6.1.52). Catalysed by phosphoserine aminotransferase: serC (RHM62_17605).
3. O-Phospho-L-serine => L-Serine. O-Phospho-L-serine + H2O <=> L-Serine + Orthophosphate (R00582, EC 3.1.3.3). Catalysed by phosphoserine phosphatase: serB (RHM62_11050).

[Formaldehyde assimilation, serine pathway (module M00346, partly present)]
1. Glycine => L-Serine. 5,10-Methylenetetrahydrofolate + Glycine + H2O <=> Tetrahydrofolate + L-Serine (R00945, EC 2.1.2.1). Catalysed by glycine hydroxymethyltransferase: glyA (RHM62_17940).
2. L-Serine => Hydroxypyruvate. Reaction R00588. No gene is listed for this step.
3. Hydroxypyruvate => D-Glycerate. Reaction R01388. No gene is listed for this step.
4. D-Glycerate => 2-Phospho-D-glycerate. D-Glycerate + ATP <=> 2-Phospho-D-glycerate + ADP (R08572, EC 2.7.1.165). Catalysed by glycerate 2-kinase: RHM62_01415.
5. 2-Phospho-D-glycerate <=> Phosphoenolpyruvate. 2-Phospho-D-glycerate <=> Phosphoenolpyruvate + H2O (R00658, EC 4.2.1.11). Catalysed by enolase 1/2/3: eno (RHM62_10710).
6. Phosphoenolpyruvate => Oxaloacetate. Orthophosphate + Oxaloacetate <=> H2O + Phosphoenolpyruvate + CO2 (R00345, EC 4.1.1.31). Catalysed by phosphoenolpyruvate carboxylase: ppc (RHM62_12885).
7. Oxaloacetate => (S)-Malate. (S)-Malate + NAD+ <=> Oxaloacetate + NADH + H+ (R00342, EC 1.1.1.37). Catalysed by malate dehydrogenase: RHM62_15500.
8. (S)-Malate => L-Malyl-CoA. Reaction R01256. No gene is listed for this step.
9. L-Malyl-CoA => Glyoxylate. Reaction R00473. No gene is listed for this step.
10. Glyoxylate => Glycine. Reaction R00588. No gene is listed for this step.

[Formaldehyde assimilation, xylulose monophosphate pathway (module M00344, partly present)]
1. Formaldehyde => Glycerone. Reaction R01440. No gene is listed for this step.
2. Glycerone => Glycerone phosphate. Reaction R01011. No gene is listed for this step.
3. Glycerone phosphate <=> D-Fructose 1,6-bisphosphate. D-Fructose 1,6-bisphosphate <=> Glycerone phosphate + D-Glyceraldehyde 3-phosphate (R01068, EC 4.1.2.13). Catalysed by fructose-bisphosphate aldolase, class II: fba (RHM62_17735).
4. D-Fructose 1,6-bisphosphate => D-Fructose 6-phosphate. D-Fructose 1,6-bisphosphate + H2O <=> D-Fructose 6-phosphate + Orthophosphate (R00762, EC 3.1.3.11). Catalysed by fructose-1,6-bisphosphatase I: RHM62_05845.

[Further reactions]
* Acetate <=> Acetyl-CoA. ATP + Acetate + CoA <=> AMP + Diphosphate + Acetyl-CoA (R00235, EC 6.2.1.1). Catalysed by acetyl-CoA synthetase: acs (RHM62_07675), RHM62_12045.
* Tyramine => gamma-Glutamyltyramine. ATP + Tyramine + L-Glutamate <=> ADP + Orthophosphate + gamma-Glutamyltyramine (R10902, EC 6.3.4.24). Catalysed by tyramine---L-glutamate ligase: RHM62_12615.
* (2R)-3-Sulfolactate => 3-Sulfopyruvate. (2R)-3-Sulfolactate + NAD+ <=> 3-Sulfopyruvate + NADH + H+ (R07136, EC 1.1.1.37). Catalysed by malate dehydrogenase: RHM62_15500.
* Methanol => Formaldehyde. Methanol + 2 Ferricytochrome cL <=> Formaldehyde + 2 Ferrocytochrome cL + 2 H+ (R01146, EC 1.1.2.10). Catalysed by lanthanide-dependent methanol dehydrogenase: RHM62_12595.
* L-Serine => 5,10-Methylenetetrahydromethanopterin. L-Serine + 5,6,7,8-Tetrahydromethanopterin <=> 5,10-Methylenetetrahydromethanopterin + Glycine + H2O (R09099, EC 2.1.2.1). Catalysed by glycine hydroxymethyltransferase: glyA.
* 2-Phospho-D-glycerate <=> 3-Phospho-D-glycerate (R01518, EC 5.4.2.11). Catalysed by 2,3-bisphosphoglycerate-dependent phosphoglycerate mutase: gpmA (RHM62_03030); 2,3-bisphosphoglycerate-dependent phosphoglycerate mutase: RHM62_04040.
* Formate => CO2. Formate + NAD+ <=> H+ + CO2 + NADH (R00519, EC 1.17.1.9). Catalysed by formate dehydrogenase major subunit: RHM62_06520, fdnG (RHM62_08960), fdhF (RHM62_16135); formate dehydrogenase iron-sulfur subunit: fdh3B (RHM62_06525), fdxH (RHM62_08955); formate dehydrogenase subunit gamma: RHM62_06535, RHM62_08950; formate dehydrogenase beta subunit: RHM62_16140.
* Pyruvate => Phosphoenolpyruvate. ATP + Pyruvate + H2O <=> AMP + Phosphoenolpyruvate + Orthophosphate (R00199, EC 2.7.9.2). Catalysed by pyruvate, water dikinase: ppsA (RHM62_09345).
* Formaldehyde <=> S-(Hydroxymethyl)glutathione. Glutathione + Formaldehyde <=> S-(Hydroxymethyl)glutathione (R06982, EC 4.4.1.22). Catalysed by S-(hydroxymethyl)glutathione synthase: gfa (RHM62_11745), gfa (RHM62_12630).
* S-(Hydroxymethyl)glutathione => S-Formylglutathione. S-(Hydroxymethyl)glutathione + NAD+ <=> S-Formylglutathione + NADH + H+ (R06983, EC 1.1.1.284). Catalysed by S-(hydroxymethyl)glutathione dehydrogenase / alcohol dehydrogenase: RHM62_01500, RHM62_12625.
* S-Formylglutathione => Formate. S-Formylglutathione + H2O <=> Formate + Glutathione (R00527, EC 3.1.2.12). Catalysed by S-formylglutathione hydrolase: fghA (RHM62_01505).

[Other genes on the map]
* RHM62_12570: calcium incorporation protein MxaA [K16256]
* RHM62_12575: vWA domain-containing protein [K16257]
* RHM62_12580: hypothetical protein [K16258]
* RHM62_12585: VWA domain-containing protein [K16259]

[Modules complete in this genome]
* Serine biosynthesis, glycerate-3P => serine (M00020)
